One subsystem of EMBL GEMs Herbaspirillum seropedicae Z67, a genome-scale metabolic model of Herbaspirillum seropedicae Z67: 72 reactions and 84 genes.
The model file names no subsystems; reactions are grouped by the subsystem or pathway that their identifiers have in BiGG, VMH, KEGG or MetaCyc, so a group may be only a fragment of its pathway.

reaction | equation | compartment | EC | gene rule | PMID
2 Phosphoglycolate transport inout via proton symport | H+ [extracellular space] + 2-Phosphoglycolate [extracellular space] <-> 2-Phosphoglycolate [cytosol] + H+ [cytosol] | several | - | - | -
Acetoin transport via ABC system | ATP [cytosol] + H2O [cytosol] + R Acetoin [extracellular space] -> ADP [cytosol] + H+ [cytosol] + Phosphate [cytosol] + R Acetoin [cytosol] | several | - | - | -
L-alanine transport via ABC system | ATP [cytosol] + H2O [cytosol] + L-Alanine [extracellular space] -> ADP [cytosol] + L-Alanine [cytosol] + H+ [cytosol] + Phosphate [cytosol] | several | - | ACP92_RS05930 and ACP92_RS14665 and ACP92_RS19965 and ACP92_RS14660 and ACP92_RS14670 | -
L-arabinose transport via proton symport | L-Arabinose [extracellular space] + H+ [extracellular space] <-> L-Arabinose [cytosol] + H+ [cytosol] | several | - | - | -
L-aspartate transport via ABC system | ATP [cytosol] + H2O [cytosol] + L-Aspartate [extracellular space] -> ADP [cytosol] + L-Aspartate [cytosol] + H+ [cytosol] + Phosphate [cytosol] | several | 3.6.3.21 | gltK and ACP92_RS17515 and WP_013235463.1 and ACP92_RS19190 | -
L aspartate reversible transport via proton symport | L-Aspartate [extracellular space] + H+ [extracellular space] <-> L-Aspartate [cytosol] + H+ [cytosol] | several | - | ACP92_RS19040 | -
Butanesulfonate transport via ABC system | ATP [cytosol] + H2O [cytosol] + Butanesulfonate [extracellular space] -> ADP [cytosol] + H+ [cytosol] + Phosphate [cytosol] + Butanesulfonate [cytosol] | several | - | ACP92_RS03250 and ACP92_RS03255 and ACP92_RS16625 | -
Cadmium transport out via ABC system | ATP [cytosol] + Cadmium [cytosol] + H2O [cytosol] -> ADP [cytosol] + H+ [cytosol] + Phosphate [cytosol] + Cadmium [extracellular space] | several | 3.6.3.46 | WP_013234362.1 | -
Citrate transport in via Ni complex | Citrate [extracellular space] + H+ [extracellular space] + Nickel [extracellular space] -> Citrate [cytosol] + H+ [cytosol] + Nickel [cytosol] | several | - | - | -
Cobalt (Co+2) transport via diffusion (extracellular to cytoplasm) | Co2+ [cytosol] <-> Co2+ [extracellular space] | several | - | ACP92_RS07645 | -
Chromate transport out via proton antiport | H+ [extracellular space] + Chromate [cytosol] -> H+ [cytosol] + Chromate [extracellular space] | several | - | ACP92_RS17235 | -
Copper export via ATPase | ATP [cytosol] + Cu2+ [cytosol] + H2O [cytosol] -> ADP [cytosol] + H+ [cytosol] + Phosphate [cytosol] + Cu2+ [extracellular space] | several | 3.6.3.4 | ACP92_RS07985 | -
L cystine transport via ABC system | ATP [cytosol] + H2O [cytosol] + L-Cystathionine [extracellular space] -> ADP [cytosol] + L-Cystathionine [cytosol] + H+ [cytosol] + Phosphate [cytosol] | several | - | - | -
Diacetyl transport out via proton antiport | H+ [extracellular space] + Diacetyl [cytosol] -> H+ [cytosol] + Diacetyl [extracellular space] | several | - | - | -
Dodecanoate transport via proton symport | Dodecanoate (n-C12:0) [periplasm] + H+ [periplasm] -> Dodecanoate (n-C12:0) [cytosol] + H+ [cytosol] | several | - | ACP92_RS10005 | -
D-serine transport via proton symport | H+ [extracellular space] + D-Serine [extracellular space] <-> H+ [cytosol] + D-Serine [cytosol] | several | - | - | -
Ethanolamine transport inout via proton symport | Ethanolamine [extracellular space] + H+ [extracellular space] -> Ethanolamine [cytosol] + H+ [cytosol] | several | - | eat | -
Ethanesulfonate transport via ABC system | ATP [cytosol] + H2O [cytosol] + Ethanesulfonate [extracellular space] -> ADP [cytosol] + H+ [cytosol] + Phosphate [cytosol] + Ethanesulfonate [cytosol] | several | - | ACP92_RS03250 and ACP92_RS03255 and ACP92_RS16625 | -
Iron (II) transport via ABC system | ATP [cytosol] + H2O [cytosol] + Fe2+ [extracellular space] -> ADP [cytosol] + Fe2+ [cytosol] + H+ [cytosol] + Phosphate [cytosol] | several | - | ychF or (ACP92_RS08980 and ACP92_RS11735) | -
Iron (III) transport via ABC system | ATP [cytosol] + H2O [cytosol] + Fe3+ [extracellular space] -> ADP [cytosol] + Fe3+ [cytosol] + H+ [cytosol] + Phosphate [cytosol] | several | 3.6.3.30 | ACP92_RS08980 and ACP92_RS11735 | -
D-fructose transport via PEP:Pyr PTS | Phosphoenolpyruvate [cytosol] + D-Fructose [extracellular space] -> D-Fructose 1-phosphate [cytosol] + Pyruvate [cytosol] | several | - | ACP92_RS19475 or (ACP92_RS00440 and ptsP and ACP92_RS19475) | -
Fumarate reversible transport via symport | Fumarate [extracellular space] + H+ [extracellular space] <-> Fumarate [cytosol] + H+ [cytosol] | several | - | ACP92_RS04795 or ACP92_RS19040 | -
D-galactonate transport via proton symport, reversible | D-Galactonate [extracellular space] + H+ [extracellular space] <-> D-Galactonate [cytosol] + H+ [cytosol] | several | - | ACP92_RS21815 | -
Galactarate transport in via proton symport | H+ [extracellular space] + D Galactarate [extracellular space] -> H+ [cytosol] + D Galactarate [cytosol] | several | - | ACP92_RS15775 | -
D-galacturonate transport via proton symport, reversible | D-Galacturonate [extracellular space] + H+ [extracellular space] <-> D-Galacturonate [cytosol] + H+ [cytosol] | several | - | WP_013232608.1 or ACP92_RS22250 or ACP92_RS22960 | -
D-glucose transport via ABC system | ATP [cytosol] + H2O [cytosol] + D-Glucose [extracellular space] -> ADP [cytosol] + D-Glucose [cytosol] + H+ [cytosol] + Phosphate [cytosol] | several | 3.6.3.17 | ACP92_RS16685 and ACP92_RS16695 and ACP92_RS16700 | -
D gluconate transport via proton symport | H+ [extracellular space] + D Gluconate [extracellular space] -> H+ [cytosol] + D Gluconate [cytosol] | several | - | - | -
D-glucuronate transport via proton symport, reversible | D-Glucuronate [extracellular space] + H+ [extracellular space] <-> D-Glucuronate [cytosol] + H+ [cytosol] | several | - | WP_013232608.1 or ACP92_RS22250 or ACP92_RS22960 | -
L-glutamine transport via ABC system | ATP [cytosol] + H2O [cytosol] + L-Glutamine [extracellular space] -> ADP [cytosol] + L-Glutamine [cytosol] + H+ [cytosol] + Phosphate [cytosol] | several | 3.6.3.21 | WP_013235456.1 and glnP and glnH | -
L-glutamate transport via ABC system | ATP [cytosol] + H2O [cytosol] + L-Glutamate [extracellular space] -> ADP [cytosol] + L-Glutamate [cytosol] + H+ [cytosol] + Phosphate [cytosol] | several | 3.6.3.21 | (ACP92_RS00320 and ACP92_RS21570) or (gltK and ACP92_RS17515 and WP_013235463.1 and ACP92_RS19190) | -
L glutamate transport via proton symport  reversible | L-Glutamate [extracellular space] + H+ [extracellular space] <-> L-Glutamate [cytosol] + H+ [cytosol] | several | - | ACP92_RS19040 | -
Na+/glutamate symport | L-Glutamate [extracellular space] + Sodium [extracellular space] -> L-Glutamate [cytosol] + Sodium [cytosol] | several | - | ACP92_RS19040 | -
Glycine betaine transport via proton symport, reversible | Glycine betaine [extracellular space] + H+ [extracellular space] <-> Glycine betaine [cytosol] + H+ [cytosol] | several | - | - | -
Sn-Glycerol 3-phosphate transport via ABC system | ATP [cytosol] + H2O [cytosol] + Glycerol 3-phosphate [extracellular space] -> ADP [cytosol] + Glycerol 3-phosphate [cytosol] + H+ [cytosol] + Phosphate [cytosol] | several | 3.6.3.20 | ACP92_RS18890 and ugpE and ugpA and ugpB | -
Hexanesulfonate transport via ABC system | ATP [cytosol] + H2O [cytosol] + Hexanesulfonate [extracellular space] -> ADP [cytosol] + H+ [cytosol] + Phosphate [cytosol] + Hexanesulfonate [cytosol] | several | - | ACP92_RS03250 and ACP92_RS03255 and ACP92_RS16625 | -
Ydroxyphenylacetate transport in via proton symporter | H+ [extracellular space] + 4-Hydroxyphenylacetate [extracellular space] <-> H+ [cytosol] + 4-Hydroxyphenylacetate [cytosol] | several | - | ACP92_RS22200 | -
L-isoleucine transport via ABC system | ATP [cytosol] + H2O [cytosol] + L-Isoleucine [extracellular space] -> ADP [cytosol] + H+ [cytosol] + L-Isoleucine [cytosol] + Phosphate [cytosol] | several | - | ACP92_RS05930 and ACP92_RS14665 and ACP92_RS19965 and ACP92_RS14660 and ACP92_RS14670 | -
Isethionate transport via ABC system | ATP [cytosol] + H2O [cytosol] + Isethionate [extracellular space] -> ADP [cytosol] + H+ [cytosol] + Phosphate [cytosol] + Isethionate [cytosol] | several | - | ACP92_RS03250 and ACP92_RS03255 and ACP92_RS16625 | -
Potassium ABC transporter | ATP [cytosol] + H2O [cytosol] + Potassium [extracellular space] -> ADP [cytosol] + H+ [cytosol] + Potassium [cytosol] + Phosphate [cytosol] | several | 3.6.3.12 | kdpC and kdpB and kdpA | -
L-leucine transport via ABC system | ATP [cytosol] + H2O [cytosol] + L-Leucine [extracellular space] -> ADP [cytosol] + H+ [cytosol] + L-Leucine [cytosol] + Phosphate [cytosol] | several | - | (ACP92_RS05930 and ACP92_RS14665 and ACP92_RS19965 and ACP92_RS14660 and ACP92_RS14670) or (livH and ACP92_RS08245 and livG and ACP92_RS17300 and ACP92_RS08255) | -
L malate reversible transport via proton symport | H+ [extracellular space] + L-Malate [extracellular space] <-> H+ [cytosol] + L-Malate [cytosol] | several | - | ACP92_RS04795 or ACP92_RS19040 | -
Malate transport via diffusion (periplasm to cytosol) | H+ [periplasm] + L-Malate [periplasm] <-> H+ [cytosol] + L-Malate [cytosol] | several | - | - | -
Maltose transport via ABC system | ATP [cytosol] + H2O [cytosol] + Maltose [extracellular space] -> ADP [cytosol] + H+ [cytosol] + Maltose [cytosol] + Phosphate [cytosol] | several | 3.6.3.19 | ACP92_RS16685 and ACP92_RS16695 and ACP92_RS16700 | -
MALTHPabc | ATP [cytosol] + H2O [cytosol] + Maltoheptaose [extracellular space] -> ADP [cytosol] + H+ [cytosol] + Maltoheptaose [cytosol] + Phosphate [cytosol] | several | - | ACP92_RS16685 and ACP92_RS16695 and ACP92_RS16700 | -
L-methionine transport via ABC system | ATP [cytosol] + H2O [cytosol] + L-Methionine [extracellular space] -> ADP [cytosol] + H+ [cytosol] + L-Methionine [cytosol] + Phosphate [cytosol] | several | - | (ACP92_RS04945 and ACP92_RS04950 and ACP92_RS04955) or (ACP92_RS04955 and ACP92_RS07805 and ACP92_RS07810) | -
L methionine R oxide transport via ABC system | ATP [cytosol] + H2O [cytosol] + L methionine R oxide [extracellular space] -> ADP [cytosol] + H+ [cytosol] + Phosphate [cytosol] + L methionine R oxide [cytosol] | several | - | ACP92_RS04955 and ACP92_RS07805 and ACP92_RS07810 | -
Magnesium transport in/out via permease (no H+) | Magnesium [extracellular space] -> Magnesium [cytosol] | several | - | ACP92_RS07645 or ACP92_RS18025 | -
Manganese transport in via proton symport | H+ [extracellular space] + Mn2+ [extracellular space] -> H+ [cytosol] + Mn2+ [cytosol] | several | - | ACP92_RS10465 | -
Molybdate transport via ABC system | ATP [cytosol] + H2O [cytosol] + Molybdate [extracellular space] -> ADP [cytosol] + H+ [cytosol] + Molybdate [cytosol] + Phosphate [cytosol] | several | 3.6.3.29 | ACP92_RS08180 and ACP92_RS10535 and modB and modA | -
Methanesulfonate transport via ABC system | ATP [cytosol] + H2O [cytosol] + Methanesulfonate [extracellular space] -> ADP [cytosol] + H+ [cytosol] + Methanesulfonate [cytosol] + Phosphate [cytosol] | several | - | ACP92_RS03250 and ACP92_RS03255 and ACP92_RS16625 | -
Sodium proton antiporter (H:NA is 2) | Sodium [cytosol] + 2 H+ [extracellular space] -> 2 H+ [cytosol] + Sodium [extracellular space] | several | - | nhaA | -
O-antigen unit (O5) translocase | H+ [periplasm] + Undecaprenyl diphosphate galactose-rhamnose-mannose-abequose-acetyl [cytosol] -> H+ [cytosol] + Undecaprenyl diphosphate galactose-rhamnose-mannose-abequose-acetyl [periplasm] | several | - | - | -
O-antigen unit (O5) translocase | Undecaprenyl diphosphate galactose-rhamnose-mannose-abequose-acetyl [periplasm] -> Undecaprenyl diphosphate galactose-rhamnose-mannose-abequose-acetyl [extracellular space] | several | - | - | -
Octadecanoate transport via proton symport | H+ [periplasm] + Octadecanoate (n-C18:0) [periplasm] -> H+ [cytosol] + Octadecanoate (n-C18:0) [cytosol] | several | - | ACP92_RS20335 | -
Octadecenoate transport via proton symport | H+ [periplasm] + Octadecenoate (n-C18:1) [periplasm] -> H+ [cytosol] + Octadecenoate (n-C18:1) [cytosol] | several | - | ACP92_RS20335 | -
Phosphate transport via ABC system | ATP [cytosol] + H2O [cytosol] + Phosphate [extracellular space] -> ADP [cytosol] + H+ [cytosol] + 2 Phosphate [cytosol] | several | 3.6.3.27 | pstS and pstA and pstB and WP_081441884.1 | -
D-ribose transport via ABC system | ATP [cytosol] + H2O [cytosol] + D-Ribose [extracellular space] -> ADP [cytosol] + H+ [cytosol] + Phosphate [cytosol] + D-Ribose [cytosol] | several | 3.6.3.17 | (ACP92_RS16685 and ACP92_RS16695 and ACP92_RS16700) or (ACP92_RS05145 and ACP92_RS05150 and ACP92_RS05155 and yjfF) | -
SKMt2 | H+ [extracellular space] + Shikimate [extracellular space] <-> H+ [cytosol] + Shikimate [cytosol] | several | - | ACP92_RS18730 | -
Sulfate transport in via proton symport | H+ [extracellular space] + Sulfate [extracellular space] -> H+ [cytosol] + Sulfate [cytosol] | several | - | WP_041311436.1 | -
Sulfur diffusion | Sulfur [extracellular space] <-> Sulfur [cytosol] | several | - | none (spontaneous) | -
Sulfoacetate transport via ABC system | ATP [cytosol] + H2O [cytosol] + Sulfoacetate [extracellular space] -> ADP [cytosol] + H+ [cytosol] + Phosphate [cytosol] + Sulfoacetate [cytosol] | several | - | ACP92_RS03250 and ACP92_RS03255 and ACP92_RS16625 | -
Sulfate transport via ABC system | ATP [cytosol] + H2O [cytosol] + Sulfate [extracellular space] -> ADP [cytosol] + H+ [cytosol] + Phosphate [cytosol] + Sulfate [cytosol] | several | 3.6.3.25 | ACP92_RS08180 and ACP92_RS10535 and modB and modA | -
Taurine transport via ABC system | ATP [cytosol] + H2O [cytosol] + Taurine [extracellular space] -> ADP [cytosol] + H+ [cytosol] + Phosphate [cytosol] + Taurine [cytosol] | several | 3.6.3.36 | ACP92_RS03250 and ACP92_RS03255 and ACP92_RS16625 | -
Thymine transport inout via proton symport | H+ [extracellular space] + Thymine [extracellular space] <-> H+ [cytosol] + Thymine [cytosol] | several | - | - | -
Trehalose  transport via ABC system | ATP [cytosol] + H2O [cytosol] + Trehalose [extracellular space] -> ADP [cytosol] + H+ [cytosol] + Phosphate [cytosol] + Trehalose [cytosol] | several | - | ACP92_RS16685 and ACP92_RS16695 and ACP92_RS16700 | -
Thiosulfate transport via ABC system | ATP [cytosol] + H2O [cytosol] + Thiosulfate [extracellular space] -> ADP [cytosol] + H+ [cytosol] + Phosphate [cytosol] + Thiosulfate [cytosol] | several | 3.6.3.25 | ACP92_RS08180 and ACP92_RS10535 and modB and modA | -
Tetradecanoate transport via proton symport | H+ [periplasm] + Tetradecanoate (n-C14:0) [periplasm] -> H+ [cytosol] + Tetradecanoate (n-C14:0) [cytosol] | several | - | ACP92_RS10005 | -
Uracil transport in via proton symport | H+ [extracellular space] + Uracil [extracellular space] -> H+ [cytosol] + Uracil [cytosol] | several | - | ACP92_RS18035 | -
L-valine transport via ABC system | ATP [cytosol] + H2O [cytosol] + L-Valine [extracellular space] -> ADP [cytosol] + H+ [cytosol] + Phosphate [cytosol] + L-Valine [cytosol] | several | - | ACP92_RS05930 and ACP92_RS14665 and ACP92_RS19965 and ACP92_RS14660 and ACP92_RS14670 | -
D-xylose transport via ABC system | ATP [cytosol] + H2O [cytosol] + D-Xylose [extracellular space] -> ADP [cytosol] + H+ [cytosol] + Phosphate [cytosol] + D-Xylose [cytosol] | several | - | (ACP92_RS05075 and ACP92_RS05225 and ACP92_RS12080) or (ACP92_RS16685 and ACP92_RS16695 and ACP92_RS16700) or (WP_013236413.1 and xylG and WP_041312402.1) | -
Calcium efflux  via ABC system | ATP [cytosol] + Calcium [cytosol] + H2O [cytosol] -> ADP [cytosol] + H+ [cytosol] + Phosphate [cytosol] + Calcium [extracellular space] | several | 3.6.3, 3.6.3.8 | ACP92_RS11845 | -
Citrate transport in via Ca complex | Calcium [extracellular space] + Citrate [extracellular space] + H+ [extracellular space] -> Calcium [cytosol] + Citrate [cytosol] + H+ [cytosol] | several | - | ACP92_RS11080 | -

Subsystem: Transport